Organism: Amborella trichopoda
Source: MapMan bin assignment (PLAZA 5.0)

Component (1):
ATR0099G064

Component (1):
ATR0075G007

Component (1):
ATR0307G025

Component (1):
ATR0053G021

Component (1):
ATR0564G152

MapMan bin: Protein biosynthesis > translation initiation > Pre-Initiation Complex (PIC) module > eIF2 Met-tRNA binding factor activity > eIF2-GDP recycling complex (eIF2B)
Identifier: 17.4.1.2.3
Parent bin: Protein biosynthesis > translation initiation > Pre-Initiation Complex (PIC) module > eIF2 Met-tRNA binding factor activity
Child terms with annotated genes: Protein biosynthesis > translation initiation > Pre-Initiation Complex (PIC) module > eIF2 Met-tRNA binding factor activity > eIF2-GDP recycling complex (eIF2B) > component eIF2B-alpha (1); Protein biosynthesis > translation initiation > Pre-Initiation Complex (PIC) module > eIF2 Met-tRNA binding factor activity > eIF2-GDP recycling complex (eIF2B) > component eIF2B-beta (1); Protein biosynthesis > translation initiation > Pre-Initiation Complex (PIC) module > eIF2 Met-tRNA binding factor activity > eIF2-GDP recycling complex (eIF2B) > component eIF2B-gamma (1); Protein biosynthesis > translation initiation > Pre-Initiation Complex (PIC) module > eIF2 Met-tRNA binding factor activity > eIF2-GDP recycling complex (eIF2B) > component eIF2B-delta (1); Protein biosynthesis > translation initiation > Pre-Initiation Complex (PIC) module > eIF2 Met-tRNA binding factor activity > eIF2-GDP recycling complex (eIF2B) > component eIF2B-epsilon (1)
